One subsystem of EMBL GEMs Modestobacter caceresii KNN 45 2b, a genome-scale metabolic model of Modestobacter caceresii KNN 45 2b: 6 reactions and 9 genes.
The model file names no subsystems; reactions are grouped by the subsystem or pathway that their identifiers have in BiGG, VMH, KEGG or MetaCyc, so a group may be only a fragment of its pathway.

- L-Alanine <-> D-Alanine in the cytosol. Alanine racemase (EC 5.1.1.1), encoded by WP_081975220.1.
- 2-Oxoglutarate + L-Alanine <-> L-Glutamate + Pyruvate in the cytosol. L-alanine transaminase (EC 2.6.1.2), encoded by WP_052091427.1.
- 2-Oxoglutarate + L-Aspartate <-> L-Glutamate + Oxaloacetate in the cytosol. Aspartate transaminase (EC 2.6.1.1), encoded by WP_036334249.1 or WP_052090987.1 or WP_064972415.1.
- L-Asparagine + H2O -> L-Aspartate + Ammonium in the cytosol. L-asparaginase (EC 3.5.1.38), encoded by WP_052091197.1.
- L-Aspartate + ATP + L-Glutamine + H2O -> AMP + L-Asparagine + L-Glutamate + H+ + Diphosphate in the cytosol. Asparagine synthase (glutamine-hydrolysing) (EC 6.3.5.4), encoded by WP_036334695.1 or WP_036334853.1.
- L-Aspartate + H2O + O2 -> Hydrogen peroxide + Ammonium + Oxaloacetate in the cytosol. L-aspartate oxidase (EC 1.4.3.2), encoded by WP_036334594.1.

Subsystem: Alanine and Aspartate Metabolism